Pathway: Nicotinate and nicotinamide metabolism - Mycoplasma cottewii
KEGG pathway mcot00760
Organism: Mycoplasma cottewii (Prokaryotes > Bacteria > Mycoplasmatota > Mycoplasma)
Genes are placed on KEGG's reference pathway by orthology. The organism may not use every step.
Class: Metabolism > Metabolism of cofactors and vitamins

## Reactions
  Deamino-NAD+ => NAD+. ATP + Deamino-NAD+ + Ammonia <=> AMP + Diphosphate + NAD+ (R00189, EC 6.3.1.5). Catalysed by NAD+ synthase: nadE (NX779_01920).
  Nicotinate D-ribonucleotide <=> Nicotinate. Nicotinate D-ribonucleotide + Diphosphate + ADP + Orthophosphate <=> Nicotinate + 5-Phospho-alpha-D-ribose 1-diphosphate + ATP + H2O + H+ (R01724, EC 6.3.4.21). Catalysed by nicotinate phosphoribosyltransferase: NX779_03600.
  Nicotinate D-ribonucleoside <=> Nicotinate. Nicotinate D-ribonucleoside + Orthophosphate <=> Nicotinate + alpha-D-Ribose 1-phosphate + H+ (R02295, EC 2.4.2.1). Catalysed by purine-nucleoside phosphorylase: NX779_04115.
  Nicotinamide => Nicotinate. Nicotinamide + H2O <=> Nicotinate + Ammonia (R01268, EC 3.5.1.19). Catalysed by nicotinamidase/pyrazinamidase: NX779_04385.
  NAD+ => NADP+. ATP + NAD+ <=> ADP + NADP+ (R00104, EC 2.7.1.23). Catalysed by NAD+ kinase: NX779_02510.
  Nicotinamide-beta-riboside <=> Nicotinamide. Nicotinamide-beta-riboside + Orthophosphate <=> Nicotinamide + alpha-D-Ribose 1-phosphate (R02294, EC 2.4.2.1). Catalysed by purine-nucleoside phosphorylase: NX779_04115.
